Mycobactin biosynthesis in Glutamicibacter creatinolyticus

Class: Siderophore biosynthesis. Proteins placed by automatic annotation (unreviewed entries).

Other members. Genes: GcLGCM259_0750 (A0A5B7WR65)
